# Phosphotransferase system (PTS) - Halomonas piscis
KEGG pathway hpis02060
Organism: Halomonas piscis (Prokaryotes > Bacteria > other Gammaproteobacteria > Halomonas)
Derived from the reference map by orthology, which does not show that the pathway is active here.
Class: Environmental Information Processing > Membrane transport

## Interactions and regulation (reference wiring, genes placed by orthology)
* Key: -> activation, -| inhibition, => induced expression, =| repressed expression, --- binding, -+- dissociation, ..> indirect effect, -/- lost interaction, ... state change.
* Nitrogen is linked to P1P91_06880 [ptsN] (relation type not given)

## Genes
* P1P91_06870: HPr family phosphocarrier protein [K02784]
* ptsP (P1P91_05480): phosphoenolpyruvate--protein phosphotransferase [K08484; EC 2.7.3.9]
* P1P91_06880: PTS sugar transporter subunit IIA [K02806; EC 2.7.1.-]
